L-lysine biosynthesis via DAP pathway in Paenibacillus beijingensis

Class: Amino-acid biosynthesis. Proteins placed by automatic annotation (unreviewed entries).

Sub-pathway: (S)-tetrahydrodipicolinate from L-aspartate
Step 1 of 4: aspartate kinase (EC 2.7.2.4). Genes: VN24_21145 (A0A0D5NNA4), VN24_25325 (A0A0D5NPT7)
  L-aspartate + ATP = 4-phospho-L-aspartate + ADP [RHEA:23776]
Step 2 of 4: aspartate-semialdehyde dehydrogenase (EC 1.2.1.11). Genes: asd (VN24_21140, A0A0D5NMU8)
  L-aspartate 4-semialdehyde + phosphate + NADP(+) = 4-phospho-L-aspartate + NADPH + H(+) [RHEA:24284]
Step 3 of 4: 4-hydroxy-tetrahydrodipicolinate synthase (EC 4.3.3.7). Genes: dapA (VN24_21150, A0A0D5NMZ0)
  L-aspartate 4-semialdehyde + pyruvate = (2S,4S)-4-hydroxy-2,3,4,5-tetrahydrodipicolinate + H2O + H(+) [RHEA:34171]
Step 4 of 4: 4-hydroxy-tetrahydrodipicolinate reductase (EC 1.17.1.8). Genes: dapB (VN24_24585, A0A0D5NPG8)
  (S)-2,3,4,5-tetrahydrodipicolinate + NAD(+) + H2O = (2S,4S)-4-hydroxy-2,3,4,5-tetrahydrodipicolinate + NADH + H(+) [RHEA:35323]
  (S)-2,3,4,5-tetrahydrodipicolinate + NADP(+) + H2O = (2S,4S)-4-hydroxy-2,3,4,5-tetrahydrodipicolinate + NADPH + H(+) [RHEA:35331]

Sub-pathway: LL-2,6-diaminopimelate from (S)-tetrahydrodipicolinate (acetylase route)
Step 1 of 3: tetrahydrodipicolinate N-acetyltransferase (EC 2.3.1.89). Genes: dapH (VN24_08895, A0A0D5NHE6)
  (S)-2,3,4,5-tetrahydrodipicolinate + acetyl-CoA + H2O = L-2-acetamido-6-oxoheptanedioate + CoA [RHEA:13085]
Step 3 of 3: N-acetyldiaminopimelate deacetylase (EC 3.5.1.47). Genes: VN24_08890 (A0A0D5NHV4)
  N-acetyl-(2S,6S)-2,6-diaminopimelate + H2O = (2S,6S)-2,6-diaminopimelate + acetate [RHEA:20405]

Sub-pathway: LL-2,6-diaminopimelate from (S)-tetrahydrodipicolinate (succinylase route)
Step 3 of 3: succinyl-diaminopimelate desuccinylase (EC 3.5.1.18). Genes: VN24_05735 (A0A0D5NG01)
  N-succinyl-(2S,6S)-2,6-diaminopimelate + H2O = (2S,6S)-2,6-diaminopimelate + succinate [RHEA:22608]

Sub-pathway: DL-2,6-diaminopimelate from LL-2,6-diaminopimelate
Step 1 of 1: diaminopimelate epimerase (EC 5.1.1.7). Genes: dapF (VN24_20095, A0A0D5NN64)
  (2S,6S)-2,6-diaminopimelate = meso-2,6-diaminopimelate [RHEA:15393]

Sub-pathway: L-lysine from DL-2,6-diaminopimelate
Step 1 of 1: diaminopimelate decarboxylase (EC 4.1.1.20). Genes: lysA (VN24_25040, A0A0D5NPN8)
  meso-2,6-diaminopimelate + H(+) = L-lysine + CO2 [RHEA:15101]
